L-arginine degradation via ADI pathway in Nocardia ninae NBRC 108245

Class: Amino-acid degradation. Proteins placed by automatic annotation (unreviewed entries).

Sub-pathway: carbamoyl phosphate from L-arginine
Step 1 of 2: arginine deiminase (EC 3.5.3.6). Genes: arcA (NN4_38170, A0A511MGU3)
  L-arginine + H2O = L-citrulline + NH4(+) [RHEA:19597]
